MapMan bin: Redox homeostasis > thiol-based redox regulation > thioredoxin activities > F-type thioredoxin
Species: Vaccinium macrocarpon
Database: MapMan bin assignment (PLAZA 5.0)
Identifier: 10.4.3.1
Parent bin: Redox homeostasis > thiol-based redox regulation > thioredoxin activities

Genes assigned to this bin (1):
- vmacro19615
